Phase 1 - inactivation of fast Na+ channels

Organism: Mus musculus
Source: Reactome R-MMU-5576894; GO: cardiac conduction (GO:0061337)

Inferred computationally, by protein orthology, from the curated human pathway; names of forms and residue numbers follow that pathway's proteins.

Part of: Cardiac conduction

PMID: 19808464, 21357845

Steps:

Step 1: KCND tetramer:KCNIP tetramer transport K+ from cytosol to extracellular region
Equation: K+ [cytosol] -> K+ [extracellular region]
Catalysed by: KCND tetramer:KCNIP tetramer [plasma membrane], A-type (transient outward) potassium channel activity (active unit: KCND tetramer)
Where:
  KCND tetramer:KCNIP tetramer = complex of KCND tetramer, KCNIP tetramer
  KCND tetramer = complex of 4 KCND1,2,3
  KCND1,2,3 = any of KCND1, KCND2, KCND3
  KCNIP tetramer = complex of 4 KCNIP1-4
  KCNIP1-4 = any of KCNIP1, KCNIP2, KCNIP3, KCNIP4
PMID: 14980207, 10729221, 12829703, 15358149, 10676964, 17187064, 17057713, 11423117

Genes (7): Kcnd1, Kcnd2, Kcnd3, Kcnip1, Kcnip2, Kcnip3, Kcnip4